Pathway: Starch and sucrose metabolism - Rickettsia rickettsii Iowa
KEGG pathway rrj00500
Organism: Rickettsia rickettsii Iowa (Prokaryotes > Bacteria > Alphaproteobacteria > Rickettsia)
Derived from the reference map by orthology, which does not show that the pathway is active here.
Class: Metabolism > Carbohydrate metabolism

Reactions
  Cellobiose => D-Glucose. Cellobiose + H2O <=> 2 D-Glucose (R00306, EC 3.2.1.21). Catalysed by beta-glucosidase: RrIowa_1297.
  Cellodextrin => Cellobiose + D-Glucose. Cellodextrin + (n-2) H2O <=> (n-2) D-Glucose + Cellobiose (R02887, EC 3.2.1.21). Catalysed by beta-glucosidase: RrIowa_1297.
  beta-D-Glucoside => D-Glucose. beta-D-Glucoside + H2O <=> D-Glucose + ROH (R03527, EC 3.2.1.21). Catalysed by beta-glucosidase: RrIowa_1297.
